XMP biosynthesis via de novo pathway in Parafrankia soli

Class: Purine metabolism. Proteins placed by automatic annotation (unreviewed entries).

Sub-pathway: XMP from IMP
Step 1 of 1: IMP dehydrogenase (EC 1.1.1.205). Genes: guaB (BBK14_06765, A0A1S1PRC5)
  IMP + NAD(+) + H2O = XMP + NADH + H(+) [RHEA:11708]
